Phospholipid metabolism in Columbina picui

Class: Lipid metabolism. Proteins placed by automatic annotation (unreviewed entries).

Member: phosphatidate phosphatase (EC 3.1.3.4); diacylglycerol diphosphate phosphatase (EC 3.6.1.75); 2-lysophosphatidate phosphatase (EC 3.1.3.106). Genes: Plpp1 (COLPIC_R02361, A0A7K4S725)
  a 1,2-diacyl-sn-glycero-3-phosphate + H2O = a 1,2-diacyl-sn-glycerol + phosphate [RHEA:27429]
  an N-acylsphing-4-enine 1-phosphate + H2O = an N-acylsphing-4-enine + phosphate [RHEA:33743]
  N-(9Z-octadecenoyl)-ethanolamine phosphate + H2O = N-(9Z-octadecenoyl) ethanolamine + phosphate [RHEA:62160]
  sphing-4-enine 1-phosphate + H2O = sphing-4-enine + phosphate [RHEA:27518]
  (9Z)-octadecenoyl-sn-glycero-3-phosphate + H2O = (9Z-octadecenoyl)-glycerol + phosphate [RHEA:50884]
  1,2-di-(9Z-octadecenoyl)-sn-glycero-3-phosphate + H2O = 1,2-di-(9Z-octadecenoyl)-sn-glycerol + phosphate [RHEA:43244]
  1,2-dihexadecanoyl-sn-glycero-3-phosphate + H2O = 1,2-dihexadecanoyl-sn-glycerol + phosphate [RHEA:43236]
  a monoacyl-sn-glycero-3-phosphate + H2O = a monoacylglycerol + phosphate [RHEA:46736]
  N-(octanoyl)-sphing-4-enine-1-phosphate + H2O = N-octanoylsphing-4-enine + phosphate [RHEA:62040]
  a 1,2-diacyl-sn-glycerol 3-diphosphate + H2O = a 1,2-diacyl-sn-glycero-3-phosphate + phosphate + H(+) [RHEA:27449]
  1-(9Z-octadecenoyl)-sn-glycero-3-phosphate + H2O = 1-(9Z-octadecenoyl)-sn-glycerol + phosphate [RHEA:39835]
  a 1-acyl-sn-glycero-3-phosphate + H2O = a 1-acyl-sn-glycerol + phosphate [RHEA:33155]
  1-hexadecanoyl-2-(9Z-octadecenoyl)-sn-glycero-3-phosphate + H2O = 1-hexadecanoyl-2-(9Z-octadecenoyl)-sn-glycerol + phosphate [RHEA:41255]
Other members. Genes: Lpcat2 (COLPIC_R05746, A0A7K4RJJ5), Plpp4_0 (COLPIC_R03148, A0A7K4RRC8), Lpcat1 (COLPIC_R08618, A0A7K4RRG4), Plpp4_1 (COLPIC_R02659, A0A7K4SF37)
